MapMan bin: RNA processing > RNA modification > tRNA methylation > tRNA uridine-methyltransferase (TRM2)
Species: Avicennia marina
Database: MapMan bin assignment (PLAZA 5.0)
Identifier: 16.5.7.7
Parent bin: RNA processing > RNA modification > tRNA methylation

Genes assigned to this bin (2):
- MSTRG.22612
- MSTRG.18655
